Serine Biosynthesis and Metabolism (PW400851)

Organism: Barnesiella intestinihominis YIT 11860
Category: Metabolic
Propagated by homology from PW000809

Description:
Serine biosynthesis is a major metabolic pathway in E. coli. Its end product, serine, is not only used in protein synthesis, but also as a precursor for the biosynthesis of glycine, cysteine, tryptophan, and phospholipids. In addition, it directly or indirectly serves as a source of one-carbon units for the biosynthesis of various compounds. The biosynthesis of serine starts with 3-phosphoglyceric acid being metabolized by a NAD driven D-3-phosphoglycerate dehydrogenase / α-ketoglutarate reductase resulting in the release of a NADH, a hydrogen ion and a phosphohydroxypyruvic acid. The latter compound then interacts with an L-glutamic acid through a 3-phosphoserine aminotransferase / phosphohydroxythreonine aminotransferase resulting in oxoglutaric acid and DL-D-phosphoserine. The DL-D-phosphoserine can also be imported into the cytoplasm through a phosphonate ABC transporter. The DL-D-phosphoserine is dephosphorylated by interacting with a water molecule through a phosphoserine phosphatase resulting in the release of a phosphate and an L-serine L-serine is then metabolized by being dehydrated through either a L-serine dehydratase 2 or a L-serine dehydratase 1 resulting in the release of a water molecule, a hydrogen ion and a 2-aminoacrylic acid. The latter compound is an isomer of a 2-iminopropanoate which reacts spontaneously with a water molecule and a hydrogen ion resulting in the release of Ammonium and pyruvic acid. Pyruvic acid then interacts with a coenzyme A through a NAD driven pyruvate dehydrogenase complex resulting in the release of a NADH, a carbon dioxide and an acetyl-CoA.

Reactions among these elements:
1. 2-Aminoacrylic acid => 2-iminopropanoate
2. 2-iminopropanoate + Water + Hydrogen Ion => Ammonium + Pyruvic acid
3. NAD + Coenzyme A + Pyruvic acid => Acetyl-CoA + Carbon dioxide + NADH
4. DL-O-Phosphoserine + Water => Phosphate + L-Serine; catalysed by phosphoserine phosphatase

Proteins:
Phosphoserine aminotransferase; Phosphoserine phosphatase; ABC transporter; Uncharacterized protein; Pyruvate dehydrogenase

Genes in the diagram:
HMPREF9448_02211, HMPREF9448_01390

Compounds and other labels in the diagram:
2-Aminoacrylic acid; 2-iminopropanoate; 3-Phosphoglyceric acid; 4Fe-4S; ABC Transporter; Acetyl-CoA; Adenosine diphosphate; Adenosine triphosphate; Ammonium; Carbon dioxide; Coenzyme A; DL-O-Phosphoserine; Hydrogen Ion; L-Glutamic acid; L-Serine; NAD; NADH; Oxoglutaric acid; Phosphate; Phosphohydroxypyruvic acid; Protein; Pyruvic acid; Water